# Glutathione metabolism - Paradevosia tibetensis
KEGG pathway yti00480
Organism: Paradevosia tibetensis (Prokaryotes > Bacteria > Alphaproteobacteria > Paradevosia)
The steps and any description are KEGG's general ones. This genome's genes are matched to them by orthology.
Class: Metabolism > Metabolism of other amino acids

[Glutathione biosynthesis, glutamate => glutathione (module M00118, complete in this genome)]
1) L-Glutamate => gamma-L-Glutamyl-L-cysteine. ATP + L-Glutamate + L-Cysteine <=> ADP + Orthophosphate + gamma-L-Glutamyl-L-cysteine (R00894, EC 6.3.2.2). Catalysed by glutamate---cysteine ligase: FNA67_05185.
2) gamma-L-Glutamyl-L-cysteine => Glutathione. ATP + gamma-L-Glutamyl-L-cysteine + Glycine <=> ADP + Orthophosphate + Glutathione (R00497, EC 6.3.2.3). Catalysed by glutathione synthase: gshB (FNA67_21280).

[Further reactions]
5-Oxoproline => L-Glutamate. ATP + 5-Oxoproline + 2 H2O <=> ADP + Orthophosphate + L-Glutamate (R00251, EC 3.5.2.9). Catalysed by 5-oxoprolinase (ATP-hydrolysing) subunit A: FNA67_10300; 5-oxoprolinase (ATP-hydrolysing) subunit C: FNA67_10295.
NADPH + Glutathione disulfide => NADP+ + Glutathione. 2 Glutathione + NADP+ <=> Glutathione disulfide + NADPH + H+ (R00115, EC 1.8.1.7). Catalysed by glutathione reductase (NADPH): gor (FNA67_06865).
Glutathione => Cys-Gly + L-Glutamate. Glutathione + H2O <=> Cys-Gly + L-Glutamate (R00494, EC 3.4.19.13). Catalysed by gamma-glutamyltranspeptidase / glutathione hydrolase: FNA67_06110.
Cys-Gly => Glycine + L-Cysteine. Cys-Gly + H2O <=> L-Cysteine + Glycine (R00899, EC 3.4.11.1, 3.4.11.2). Catalysed by leucyl aminopeptidase: FNA67_01595, FNA67_08780; aminopeptidase N: pepN (FNA67_06710).
Glutathione + L-Amino acid => (5-L-Glutamyl)-L-amino acid + Cys-Gly. Glutathione + L-Amino acid <=> Cys-Gly + (5-L-Glutamyl)-L-amino acid (R01262, EC 2.3.2.2). Catalysed by gamma-glutamyltranspeptidase / glutathione hydrolase: FNA67_06110.
RX + Glutathione => R-S-Glutathione. RX + Glutathione <=> Halide + R-S-Glutathione (R03522, EC 2.5.1.18). Catalysed by glutathione S-transferase: gstA (FNA67_11635), FNA67_01005, FNA67_13075, FNA67_17445, FNA67_18370, FNA67_10330, FNA67_19225, FNA67_03300, FNA67_06815, FNA67_11355.
R-S-Glutathione => R-S-Cysteinylglycine + L-Glutamate. R-S-Glutathione + H2O <=> R-S-Cysteinylglycine + L-Glutamate (R03916, EC 2.3.2.2). Catalysed by gamma-glutamyltranspeptidase / glutathione hydrolase: FNA67_06110.
R-S-Cysteinylglycine => S-Substituted L-cysteine + Glycine. R-S-Cysteinylglycine + H2O <=> S-Substituted L-cysteine + Glycine (R04951, EC 3.4.11.1, 3.4.11.2). Catalysed by leucyl aminopeptidase: FNA67_01595, FNA67_08780; aminopeptidase N: pepN.
Glutathione <=> Cys-Gly + 5-Oxoproline (R11861, EC 4.3.2.7). Catalysed by glutathione-specific gamma-glutamylcyclotransferase: FNA67_20250.
Glutathione => Glutathione disulfide. 2 Glutathione + ROOH <=> Glutathione disulfide + H2O + ROH (R12578, EC 1.11.1.27). Catalysed by glutaredoxin/glutathione-dependent peroxiredoxin: FNA67_05265.
NADP+ => NADPH. Isocitrate + NADP+ <=> 2-Oxoglutarate + CO2 + NADPH + H+ (R00267, EC 1.1.1.42). Catalysed by isocitrate dehydrogenase: FNA67_13995.
NADP+ => NADPH. 6-Phospho-D-gluconate + NADP+ <=> D-Ribulose 5-phosphate + CO2 + NADPH + H+ (R01528, EC 1.1.1.44). Catalysed by 6-phosphogluconate dehydrogenase: gndA (FNA67_13715).
NADP+ => NADPH. beta-D-Glucose 6-phosphate + NADP+ <=> D-Glucono-1,5-lactone 6-phosphate + NADPH + H+ (R02736, EC 1.1.1.363, 1.1.1.49). Catalysed by glucose-6-phosphate 1-dehydrogenase: zwf (FNA67_00715).
L-Ornithine => Putrescine. L-Ornithine <=> Putrescine + CO2 (R00670, EC 4.1.1.17). Catalysed by ornithine decarboxylase: FNA67_13205.

[Modules complete in this genome]
Glutathione biosynthesis, glutamate => glutathione (M00118)
